Organism: Myroides indicus. Proteins placed by automatic annotation (unreviewed entries).

Sub-pathway: CTP from cytidine
Step 1 of 3: uridine/cytidine kinase (EC 2.7.1.48). Genes: C8P70_12526 (A0A4V3E7U9)
  cytidine + ATP = CMP + ADP + H(+) [RHEA:24674]
  uridine + ATP = UMP + ADP + H(+) [RHEA:16825]

Pathway: CTP biosynthesis via salvage pathway (pyrimidine metabolism) in Myroides indicus.
